Organism: Malus domestica
Source: MapMan bin assignment (PLAZA 5.0)

Genes assigned to this bin (3):
- MD01G1231700
- MD01G1001900
- MD07G1303800

MapMan bin: Protein homeostasis > autophagy > initiation complex > accessory component ATG13
Identifier: 19.3.1.2
Parent bin: Protein homeostasis > autophagy > initiation complex
